Organism: Homo sapiens
Modification: phosphorylation
Evidence: text mining, prediction, high-throughput screens or automatic expansion of pathway diagrams; not curated as such by hand; the effect may be indirect

Proteins and sites reported downstream:
1. GSK3B: Ser9 [REACH; PMID 27432651]

Upstream protein: DVL2
Protein name: Segment polarity protein dishevelled homolog DVL-2